L-methionine biosynthesis via de novo pathway in Hyphomonas neptunium ATCC 15444

Class: Amino-acid biosynthesis. Proteins placed by automatic annotation (unreviewed entries).

Sub-pathway: L-homocysteine from O-succinyl-L-homoserine
Step 1 of 1. Genes: metZ (HNE_2672, Q0BYT9)
  O-succinyl-L-homoserine + hydrogen sulfide = L-homocysteine + succinate [RHEA:27826]

Sub-pathway: L-homoserine from L-aspartate
Step 1 of 3: aspartate kinase (EC 2.7.2.4). Genes: HNE_0618 (Q0C4J6)
  L-aspartate + ATP = 4-phospho-L-aspartate + ADP [RHEA:23776]
Step 2 of 3: aspartate-semialdehyde dehydrogenase (EC 1.2.1.11). Genes: asd (HNE_0061, Q0C648)
  L-aspartate 4-semialdehyde + phosphate + NADP(+) = 4-phospho-L-aspartate + NADPH + H(+) [RHEA:24284]

Sub-pathway: L-methionine from L-homocysteine (MetH route)
Step 1 of 1: methionine synthase (EC 2.1.1.13). Genes: HNE_2100 (Q0C0E6)
  (6S)-5-methyl-5,6,7,8-tetrahydrofolate + L-homocysteine = (6S)-5,6,7,8-tetrahydrofolate + L-methionine [RHEA:11172]

Not placed at a step:
Other members. Genes: hom (HNE_2310, Q0BZT8)
